Organism: Vibrio tetraodonis subsp. pristinus. Proteins placed by automatic annotation (unreviewed entries).

Sub-pathway: 2-amino-4-hydroxy-6-hydroxymethyl-7,8-dihydropteridine diphosphate from 7,8-dihydroneopterin triphosphate
Step 3 of 4: dihydroneopterin aldolase (EC 4.1.2.25); 7,8-dihydroneopterin epimerase (EC 5.1.99.8). Genes: folB (GTG28_09335, A0A6L8LVA0)
  7,8-dihydroneopterin = 6-hydroxymethyl-7,8-dihydropterin + glycolaldehyde [RHEA:10540]
  7,8-dihydroneopterin = 7,8-dihydromonapterin [RHEA:45328]

Sub-pathway: 7,8-dihydrofolate from 2-amino-4-hydroxy-6-hydroxymethyl-7,8-dihydropteridine diphosphate and 4-aminobenzoate
Step 1 of 2: dihydropteroate synthase (EC 2.5.1.15). Genes: folP (GTG28_09740, A0A6L8LVH5)
  (7,8-dihydropterin-6-yl)methyl diphosphate + 4-aminobenzoate = 7,8-dihydropteroate + diphosphate [RHEA:19949]
Step 2 of 2: tetrahydrofolate synthase (EC 6.3.2.17); dihydrofolate synthase (EC 6.3.2.12). Genes: folC (GTG28_11250, A0A6L8LYR7)
  (6S)-5,6,7,8-tetrahydrofolyl-(gamma-L-Glu)(n) + L-glutamate + ATP = (6S)-5,6,7,8-tetrahydrofolyl-(gamma-L-Glu)(n+1) + ADP + phosphate + H(+) [RHEA:10580]
  7,8-dihydropteroate + L-glutamate + ATP = 7,8-dihydrofolate + ADP + phosphate + H(+) [RHEA:23584]
  (6R)-5,10-methylenetetrahydrofolyl-(gamma-L-Glu)(n) + L-glutamate + ATP = (6R)-5,10-methylenetetrahydrofolyl-(gamma-L-Glu)(n+1) + ADP + phosphate + H(+) [RHEA:51912]
  10-formyltetrahydrofolyl-(gamma-L-Glu)(n) + L-glutamate + ATP = 10-formyltetrahydrofolyl-(gamma-L-Glu)(n+1) + ADP + phosphate + H(+) [RHEA:51904]

Sub-pathway: 5,6,7,8-tetrahydrofolate from 7,8-dihydrofolate
Step 1 of 1: dihydrofolate reductase (EC 1.5.1.3). Genes: folA (GTG28_20475, A0A6L8M5I2)
  (6S)-5,6,7,8-tetrahydrofolate + NADP(+) = 7,8-dihydrofolate + NADPH + H(+) [RHEA:15009]

Not placed at a step:
Other members. Genes: folK (GTG28_09340, A0A6L8LTI8), folK (GTG28_09545, A0A6L8LUN1)

Pathway: tetrahydrofolate biosynthesis (cofactor biosynthesis) in Vibrio tetraodonis subsp. pristinus.
